Organism: Ehrlichia minasensis. Proteins placed by automatic annotation (unreviewed entries).

Sub-pathway: menaquinol from 1,4-dihydroxy-2-naphthoate
Step 2 of 2: demethylmenaquinone methyltransferase (EC 2.1.1.163); 2-methoxy-6-polyprenyl-1,4-benzoquinol methylase (EC 2.1.1.201). Genes: ubiE (DRF75_04610, A0A4V2BQL0)
  a 2-demethylmenaquinol + S-adenosyl-L-methionine = a menaquinol + S-adenosyl-L-homocysteine + H(+) [RHEA:42640]
  a 2-methoxy-6-(all-trans-polyprenyl)benzene-1,4-diol + S-adenosyl-L-methionine = a 5-methoxy-2-methyl-3-(all-trans-polyprenyl)benzene-1,4-diol + S-adenosyl-L-homocysteine + H(+) [RHEA:28286]

Pathway: menaquinone biosynthesis (quinol/quinone metabolism) in Ehrlichia minasensis.
